# Solute transport > carrier-mediated transport > CDF superfamily > CaCA family > magnesium cation:proton antiporter (MHX)

Organism: Panicum hallii
Source: MapMan bin assignment (PLAZA 5.0)

Genes assigned to this bin (1):
- Pahal.8G251500

Identifier: 24.2.9.1.3
Parent bin: Solute transport > carrier-mediated transport > CDF superfamily > CaCA family
